EMBL GEMs Mycobacterium mantenii DSM 45255: Lipopolysaccharide Biosynthesis / Recycling
Organism: Mycobacterium mantenii DSM 45255
4 reactions.
The model file names no subsystems; reactions are grouped by the subsystem or pathway that their identifiers have in BiGG, VMH, KEGG or MetaCyc, so a group may be only a fragment of its pathway.

1. Galactosyltransferase LPS O antigen biosynthesis
   Undecaprenyl phosphate + UDPgalactose -> UMP + Undecaprenyl-diphosphate-galactose  (cytosol)

2. Rhamnosyl transferase LPS O antigen biosynthesis
   DTDP-L-rhamnose + Undecaprenyl-diphosphate-galactose -> DTDP + H+ + Undecaprenyl-diphosphate-galactose-rhamnose  (cytosol)

3. Mannosyl transferase LPS O antigen biosynthesis
   GDP-D-mannose + Undecaprenyl-diphosphate-galactose-rhamnose -> GDP + H+ + Undecaprenyl-diphosphate-galactose-rhamnose-mannose  (cytosol)

4. Abequosyl transferase LPS O antigen biosynthesis
   Undecaprenyl-diphosphate-galactose-rhamnose-mannose + CDP-abequose -> CDP + H+ + Undecaprenyl diphosphate galactose-rhamnose-mannose-abequose  (cytosol)